# Solute transport > carrier-mediated transport > potassium/sodium cation transporter (HKT)

Organism: Beta vulgaris subsp. vulgaris
Source: MapMan bin assignment (MapMan store resource 534)

Genes assigned to this bin (3):
- bv8_198240_anxn
- bv9_212770_duhc
- bv9_212780_gxzu

Identifier: 24.2.19
Parent bin: Solute transport > carrier-mediated transport
